# Lipoic acid metabolism - Bradyrhizobium guangzhouense
KEGG pathway bgz00785
Organism: Bradyrhizobium guangzhouense (Prokaryotes > Bacteria > Alphaproteobacteria > Bradyrhizobium)
Derived from the reference map by orthology, which does not show that the pathway is active here.
Only part of this genome's gene assignments is listed here.
Class: Metabolism > Metabolism of cofactors and vitamins

Pyruvate oxidation, pyruvate => acetyl-CoA (module M00307, complete in this genome)
1) Pyruvate + Thiamin diphosphate => 2-(alpha-Hydroxyethyl)thiamine diphosphate. Pyruvate + Thiamin diphosphate <=> 2-(alpha-Hydroxyethyl)thiamine diphosphate + CO2 (R00014, EC 1.2.4.1). Catalysed by pyruvate dehydrogenase E1 component subunit alpha: pdhA (XH91_16925); pyruvate dehydrogenase E1 component subunit beta: XH91_16930; pyruvate dehydrogenase E1 component: XH91_25045.
2) 2-(alpha-Hydroxyethyl)thiamine diphosphate + Enzyme N6-(lipoyl)lysine <=> [Dihydrolipoyllysine-residue acetyltransferase] S-acetyldihydrolipoyllysine + Thiamin diphosphate (R03270, EC 1.2.4.1). Catalysed by pyruvate dehydrogenase E1 component subunit alpha: pdhA; pyruvate dehydrogenase E1 component subunit beta: XH91_16930; pyruvate dehydrogenase E1 component: XH91_25045.
3) [Dihydrolipoyllysine-residue acetyltransferase] S-acetyldihydrolipoyllysine => Acetyl-CoA + Enzyme N6-(dihydrolipoyl)lysine. Acetyl-CoA + Enzyme N6-(dihydrolipoyl)lysine <=> CoA + [Dihydrolipoyllysine-residue acetyltransferase] S-acetyldihydrolipoyllysine (R02569, EC 2.3.1.12). Catalysed by pyruvate dehydrogenase E2 component (dihydrolipoyllysine-residue acetyltransferase): XH91_16945.
- Alternative to steps 1-3: Pyruvate => Acetyl-CoA. Pyruvate + CoA + NAD+ <=> Acetyl-CoA + CO2 + NADH + H+ (R00209, EC 1.2.1.104). Catalysed by pyruvate dehydrogenase E1 component subunit alpha: pdhA; pyruvate dehydrogenase E1 component subunit beta: XH91_16930; pyruvate dehydrogenase E1 component: XH91_25045; dihydrolipoyl dehydrogenase: XH91_02350, lpdA (XH91_16950); pyruvate dehydrogenase E2 component (dihydrolipoyllysine-residue acetyltransferase): XH91_16945.
4) Enzyme N6-(dihydrolipoyl)lysine <=> Enzyme N6-(lipoyl)lysine. Enzyme N6-(dihydrolipoyl)lysine + NAD+ <=> Enzyme N6-(lipoyl)lysine + NADH + H+ (R07618, EC 1.8.1.4). Catalysed by dihydrolipoyl dehydrogenase: XH91_02350, lpdA.

Lipoic acid biosynthesis, plants and bacteria, octanoyl-ACP => dihydrolipoyl-E2/H (module M00881, complete in this genome)
1) Octanoyl-[acp] => [Lipoyl-carrier protein E2]-N6-octanoyl-L-lysine. Octanoyl-[acp] + Lipoyl-carrier protein E2 <=> [Lipoyl-carrier protein E2]-N6-octanoyl-L-lysine + Acyl-carrier protein (R12427, EC 2.3.1.181). Catalysed by lipoyl(octanoyl) transferase: XH91_15220.
2) [Lipoyl-carrier protein E2]-N6-octanoyl-L-lysine => Enzyme N6-(dihydrolipoyl)lysine. [Lipoyl-carrier protein E2]-N6-octanoyl-L-lysine + [Fe-S] cluster scaffold protein carrying a [4Fe-4S]2+ cluster + 2 S-Adenosyl-L-methionine + 2 Reduced [2Fe-2S] ferredoxin + 8 H+ <=> Enzyme N6-(dihydrolipoyl)lysine + [Fe-S] cluster scaffold protein + 2 Hydrogen sulfide + 4 Fe2+ + 2 L-Methionine + 2 5'-Deoxyadenosine + 2 Oxidized [2Fe-2S] ferredoxin (R12423, EC 2.8.1.8). Catalysed by lipoyl synthase: lipA (XH91_18495).
3) From the substrate of step 1: Octanoyl-[acp] => [Glycine cleavage system H]-N6-octanoyl-L-lysine. Octanoyl-[acp] + Glycine cleavage system H <=> [Glycine cleavage system H]-N6-octanoyl-L-lysine + Acyl-carrier protein (R12428, EC 2.3.1.181). Catalysed by lipoyl(octanoyl) transferase: XH91_15220.
4) [Glycine cleavage system H]-N6-octanoyl-L-lysine => Dihydrolipoylprotein. [Glycine cleavage system H]-N6-octanoyl-L-lysine + [Fe-S] cluster scaffold protein carrying a [4Fe-4S]2+ cluster + 2 S-Adenosyl-L-methionine + 2 Reduced [2Fe-2S] ferredoxin + 8 H+ <=> Dihydrolipoylprotein + [Fe-S] cluster scaffold protein + 2 Hydrogen sulfide + 4 Fe2+ + 2 L-Methionine + 2 5'-Deoxyadenosine + 2 Oxidized [2Fe-2S] ferredoxin (R12424, EC 2.8.1.8). Catalysed by lipoyl synthase: lipA.

Glycine cleavage system (module M00621, complete in this genome)
1) Glycine + Lipoylprotein <=> [Protein]-S8-aminomethyldihydrolipoyllysine + CO2 (R03425, EC 1.4.4.2). Catalysed by glycine cleavage system P protein (glycine dehydrogenase): XH91_12695.
2) [Protein]-S8-aminomethyldihydrolipoyllysine + Tetrahydrofolate <=> Dihydrolipoylprotein + 5,10-Methylenetetrahydrofolate + Ammonia (R04125, EC 2.1.2.10). Catalysed by glycine cleavage system T protein (aminomethyltransferase): XH91_12705.
3) Dihydrolipoylprotein <=> Lipoylprotein. Dihydrolipoylprotein + NAD+ <=> Lipoylprotein + NADH + H+ (R03815, EC 1.8.1.4). Catalysed by dihydrolipoyl dehydrogenase: XH91_02350, lpdA.
4) From the substrate of step 2: Glycine + Tetrahydrofolate => Ammonia + 5,10-Methylenetetrahydrofolate. Glycine + Tetrahydrofolate + NAD+ <=> 5,10-Methylenetetrahydrofolate + Ammonia + CO2 + NADH + H+ (R01221, EC 1.4.1.27). Catalysed by glycine cleavage system P protein (glycine dehydrogenase): XH91_12695; dihydrolipoyl dehydrogenase: XH91_02350, lpdA; glycine cleavage system T protein (aminomethyltransferase): XH91_12705; glycine cleavage system H protein: gcvH (XH91_12700).

Further reactions
- 2-Oxoglutarate + Thiamin diphosphate => 3-Carboxy-1-hydroxypropyl-ThPP. 2-Oxoglutarate + Thiamin diphosphate <=> 3-Carboxy-1-hydroxypropyl-ThPP + CO2 (R00621, EC 1.2.4.2). Catalysed by 2-oxoglutarate dehydrogenase E1 component: sucA (XH91_02335).
- 3-Carboxy-1-hydroxypropyl-ThPP + Enzyme N6-(lipoyl)lysine <=> [Dihydrolipoyllysine-residue succinyltransferase] S-succinyldihydrolipoyllysine + Thiamin diphosphate (R03316, EC 1.2.4.2). Catalysed by 2-oxoglutarate dehydrogenase E1 component: sucA.
- [Dihydrolipoyllysine-residue succinyltransferase] S-glutaryldihydrolipoyllysine => Enzyme N6-(dihydrolipoyl)lysine + Glutaryl-CoA. Glutaryl-CoA + Enzyme N6-(dihydrolipoyl)lysine <=> CoA + [Dihydrolipoyllysine-residue succinyltransferase] S-glutaryldihydrolipoyllysine (R02571, EC 2.3.1.61). Catalysed by 2-oxoglutarate dehydrogenase E2 component (dihydrolipoamide succinyltransferase): XH91_02340.
- [Dihydrolipoyllysine-residue succinyltransferase] S-succinyldihydrolipoyllysine => Succinyl-CoA + Enzyme N6-(dihydrolipoyl)lysine. Succinyl-CoA + Enzyme N6-(dihydrolipoyl)lysine <=> CoA + [Dihydrolipoyllysine-residue succinyltransferase] S-succinyldihydrolipoyllysine (R02570, EC 2.3.1.61). Catalysed by 2-oxoglutarate dehydrogenase E2 component (dihydrolipoamide succinyltransferase): XH91_02340.

Modules complete in this genome
- Glycine cleavage system (M00621)
- Pyruvate oxidation, pyruvate => acetyl-CoA (M00307)
- Lipoic acid biosynthesis, plants and bacteria, octanoyl-ACP => dihydrolipoyl-E2/H (M00881)
